Organism: Segniliparus rotundus DSM 44985. Proteins placed by automatic annotation (unreviewed entries).

Sub-pathway: menaquinol from 1,4-dihydroxy-2-naphthoate
Step 1 of 2: 1,4-dihydroxy-2-naphthoate polyprenyltransferase (EC 2.5.1.74). Genes: menA (Srot_1687, D6Z868)
  an all-trans-polyprenyl diphosphate + 1,4-dihydroxy-2-naphthoate + H(+) = a 2-demethylmenaquinol + CO2 + diphosphate [RHEA:26478]
Step 2 of 2: demethylmenaquinone methyltransferase (EC 2.1.1.163). Genes: menG (Srot_2774, D6ZD19)
  a 2-demethylmenaquinol + S-adenosyl-L-methionine = a menaquinol + S-adenosyl-L-homocysteine + H(+) [RHEA:42640]

Not placed at a step:
Member: o-succinylbenzoate synthase (EC 4.2.1.113). Genes: menC (Srot_0755, D6ZDH0)
  (1R,6R)-6-hydroxy-2-succinyl-cyclohexa-2,4-diene-1-carboxylate = 2-succinylbenzoate + H2O [RHEA:10196]
Member: 2-succinyl-5-enolpyruvyl-6-hydroxy-3-cyclohexene-1-carboxylic-acid synthase (EC 2.2.1.9). Genes: menD (Srot_0606, D6ZCP6)
  isochorismate + 2-oxoglutarate + H(+) = 5-enolpyruvoyl-6-hydroxy-2-succinyl-cyclohex-3-ene-1-carboxylate + CO2 [RHEA:25593]
Member: 1,4-dihydroxy-2-naphthoyl-CoA synthase (EC 4.1.3.36). Genes: menB (Srot_2754, D6ZD00)
  2-succinylbenzoyl-CoA + H(+) = 1,4-dihydroxy-2-naphthoyl-CoA + H2O [RHEA:26562]

Pathway: menaquinone biosynthesis (quinol/quinone metabolism) in Segniliparus rotundus DSM 44985.
